Organism: Gemmata obscuriglobus. Proteins placed by automatic annotation (unreviewed entries).

Sub-pathway: formate from formaldehyde (H(4)MPT route)
Step 3 of 5: methenyltetrahydromethanopterin cyclohydrolase (EC 3.5.4.27). Genes: mch (C1280_06325, A0A2Z3GSD2)
  5,10-methenyl-5,6,7,8-tetrahydromethanopterin + H2O = N(5)-formyl-5,6,7,8-tetrahydromethanopterin + H(+) [RHEA:19053]
Step 4 of 5: formylmethanofuran--tetrahydromethanopterin N-formyltransferase (EC 2.3.1.101). Genes: fhcD (C1280_18540, A0A2Z3HKF1)
  N-formylmethanofuran + 5,6,7,8-tetrahydromethanopterin + H(+) = N(5)-formyl-5,6,7,8-tetrahydromethanopterin + methanofuran [RHEA:18061]

Pathway: formaldehyde degradation (one-carbon metabolism) in Gemmata obscuriglobus.
